L-cysteine biosynthesis in Hansenula ciferrii

Class: Amino-acid biosynthesis. Proteins placed by automatic annotation (unreviewed entries).

Sub-pathway: L-cysteine from L-homocysteine and L-serine
Step 1 of 2: cystathionine beta-synthase (EC 4.2.1.22). Genes: CYS4 (H2DR59), CYS4 (BN7_317, K0KI21)
  L-homocysteine + L-serine = L,L-cystathionine + H2O [RHEA:10112]
